One subsystem of EMBL GEMs Glaciecola pallidula DSM 14239 ACAM 615, a genome-scale metabolic model of Glaciecola pallidula DSM 14239 ACAM 615: 4 reactions and 1 gene.
The model file names no subsystems; reactions are grouped by the subsystem or pathway that their identifiers have in BiGG, VMH, KEGG or MetaCyc, so a group may be only a fragment of its pathway.

reaction | equation | compartment | EC | gene rule | PMID
Galactose 1 phosphate uridylyltransferase | Alpha-D-Galactose 1-phosphate + H+ + UTP ⇌ Diphosphate + UDPgalactose | cytosol | 2.7.7.64 | - | -
Raffinose galactohydrolase | H2O + Raffinose → D-Galactose + Sucrose | cytosol | 3.2.1.22 | WP_006015389.1 | -
Beta-glucuronidase (tryptophanyl) | H2O + Tryptophanyl-beta-D-glucuronide → D-Glucuronate + H+ + L-Tryptophan | cytosol | - | - | -
Glucuronosyltransferase (tryptophanyl) | L-Tryptophan + UDP-D-glucuronate ⇌ UDP + Tryptophanyl-beta-D-glucuronide | cytosol | - | - | -

Subsystem: Galactose metabolism